Organism: Bordetella pertussis Tohama I. Proteins placed by automatic annotation (unreviewed entries).

Member: aconitate hydratase (EC 4.2.1.3); 2-methylcitrate dehydratase (EC 4.2.1.79). Genes: prpD (BP2371, Q7VW93)
  citrate = D-threo-isocitrate [RHEA:10336]
  (2S,3S)-2-methylcitrate = 2-methyl-cis-aconitate + H2O [RHEA:17725]
Member: aconitate hydratase (EC 4.2.1.3); 2-methylisocitrate dehydratase (EC 4.2.1.99). Genes: acnB (BP2021, Q7VX06)
  citrate = D-threo-isocitrate [RHEA:10336]
  (2S,3R)-3-hydroxybutane-1,2,3-tricarboxylate = 2-methyl-cis-aconitate + H2O [RHEA:17941]

Pathway: propanoate degradation (organic acid metabolism) in Bordetella pertussis Tohama I.
